A KEGG organism pathway
Organism: Eremothecium gossypii (Eukaryotes > Fungi > Ascomycetes > Saccharomycetes)
Genes are placed on KEGG's reference pathway by orthology. The organism may not use every step.

Reaction sequence 1
1. Palmitoyl-CoA + L-Serine => 3-Dehydrosphinganine. Palmitoyl-CoA + L-Serine <=> 3-Dehydrosphinganine + CoA + CO2 (R01281, EC 2.3.1.50). Catalysed by serine palmitoyltransferase: AGOS_ABR145C, AGOS_AGR127C.
2. 3-Dehydrosphinganine => Sphinganine. Sphinganine + NADP+ <=> 3-Dehydrosphinganine + NADPH + H+ (R02978, EC 1.1.1.102). Catalysed by 3-dehydrosphinganine reductase: AGOS_AEL164C.
3. Sphinganine => Dihydroceramide. Acyl-CoA + Sphinganine <=> CoA + Dihydroceramide (R06517, EC 2.3.1.297). Catalysed by very-long-chain ceramide synthase: AGOS_ABR009W, AGOS_ADL206W.
4. Dihydroceramide => N-Acylsphingosine. Dihydroceramide + 2 Ferrocytochrome b5 + Oxygen + 2 H+ <=> N-Acylsphingosine + 2 Ferricytochrome b5 + 2 H2O (R06519, EC 1.14.19.17). Catalysed by sphingolipid 4-desaturase/C4-monooxygenase: AGOS_AGR025W.

Further reactions
- N-Acylsphingosine => Glucosylceramide. UDP-glucose + N-Acylsphingosine <=> UDP + Glucosylceramide (R01497, EC 2.4.1.80). Catalysed by ceramide glucosyltransferase: AGOS_ACR207W.
- Sphingosine => Sphingosine 1-phosphate. Sphingosine + ATP <=> Sphingosine 1-phosphate + ADP (R01926, EC 2.7.1.91). Catalysed by sphingosine kinase: AGOS_AGR256W.
- Dihydroceramide => Sphinganine. Dihydroceramide + H2O <=> Fatty acid + Sphinganine (R06518, EC 3.5.1.23). Catalysed by dihydroceramidase: AGOS_AGR199W.
- Sphinganine => Sphinganine 1-phosphate. ATP + Sphinganine <=> ADP + Sphinganine 1-phosphate (R02976, EC 2.7.1.91). Catalysed by sphingosine kinase: AGOS_AGR256W.
- Sphinganine 1-phosphate => Sphinganine. Sphinganine 1-phosphate + H2O <=> Sphinganine + Orthophosphate (R06520, EC 3.1.3.4, 3.1.3.-). Catalysed by dihydrosphingosine 1-phosphate phosphatase: AGOS_ACR259W.
- Sphinganine => Phytosphingosine. Sphinganine + 2 Ferrocytochrome b5 + Oxygen + 2 H+ <=> Phytosphingosine + 2 Ferricytochrome b5 + H2O (R06525, EC 1.14.18.5). Catalysed by sphinganine C4-monooxygenase: AGOS_AAL066W.
- Phytosphingosine => Phytoceramide. C26-CoA + Phytosphingosine <=> CoA + Phytoceramide (R06527, EC 2.3.1.297). Catalysed by very-long-chain ceramide synthase: AGOS_ABR009W, AGOS_ADL206W.
- Dihydroceramide => Phytoceramide. Dihydroceramide + 2 Ferrocytochrome b5 + Oxygen + 2 H+ <=> Phytoceramide + 2 Ferricytochrome b5 + H2O (R06526, EC 1.14.18.5). Catalysed by sphinganine C4-monooxygenase: AGOS_AAL066W.
- Sphingomyelin => N-Acylsphingosine. Sphingomyelin + H2O <=> N-Acylsphingosine + Choline phosphate (R02541, EC 3.1.4.12). Catalysed by sphingomyelin phosphodiesterase: AGOS_ACL091C; sphingomyelin phosphodiesterase 2: AGOS_AFR680W.

Name of this pathway: Sphingolipid metabolism - Eremothecium gossypii
KEGG pathway ago00600
Class: Metabolism > Lipid metabolism

Modules complete in this genome
- Ceramide biosynthesis (M00094)
